Fatty acid activation in Lacimicrobium alkaliphilum YelD216
Subsystem of EMBL GEMs Lacimicrobium alkaliphilum YelD216, a genome-scale metabolic model of Lacimicrobium alkaliphilum YelD216. It holds 3 reactions and 1 gene.
The model file names no subsystems; reactions are grouped by the subsystem or pathway that their identifiers have in BiGG, VMH, KEGG or MetaCyc, so a group may be only a fragment of its pathway.

1. Fatty acid  CoA ligase  hexadecanoate, EC 6.2.1.3
   ATP + CoA + Hexadecanoate (n-C16:0) => AMP + Palmitoyl-CoA (n-C16:0CoA) + Diphosphate  (cytosol)
   Genes: WP_062483078.1

2. Fatty acid  CoA ligase  hexadecenoate
   ATP + CoA + Hexadecenoate (n-C16:1) => AMP + Hexadecenoyl-CoA (n-C16:1CoA) + Diphosphate  (cytosol)
   Genes: WP_062483078.1

3. Fatty acid  CoA ligase  octadecenoate
   ATP + CoA + Octadecenoate (n-C18:1) => AMP + Octadecenoyl-CoA (n-C18:1CoA) + Diphosphate  (cytosol)
   Genes: WP_062483078.1